Organism: Chara braunii
Source: MapMan bin assignment (PLAZA 5.0)

Group-II (1):
CBR_g37581

MapMan bin: Cytoskeleton organisation > microfilament network > actin polymerisation > formin actin filament elongation factor activities
Identifier: 20.2.2.6
Parent bin: Cytoskeleton organisation > microfilament network > actin polymerisation
Child terms with annotated genes: Cytoskeleton organisation > microfilament network > actin polymerisation > formin actin filament elongation factor activities > group-II formin (1)
